Organism: Haloprofundus halobius SEDH52, genome GCF_020097835.1 (Euryarchaeota); 9 of 10 orthologous groups of one pathway present.

- PyrB, Asparta (COG0540; Hte carbamoyltransferase, catalytic subunit): LAQ74_RS07335 (WP_224336569.1, 308 aa)
- AllB, Dihydroorotase (COG0044; EC 3.5.2.3): LAQ74_RS16065 (WP_224333569.1, 440 aa)
  (S)-dihydroorotate + H2O = N-carbamoyl-L-aspartate + H(+)
- PyrD, Dihydroorotate dehydrogenase (COG0167; EC 1.3.5.2): LAQ74_RS15645 (WP_224333488.1, 351 aa)
  (S)-dihydroorotate + a quinone = orotate + a quinol
- PyrE, Orotate phosphoribosyltransferase (COG0461; EC 2.4.2.10): LAQ74_RS13100 (WP_224332979.1, 173 aa)
  orotidine 5'-phosphate + diphosphate = orotate + 5-phospho-alpha-D-ribose 1-diphosphate
- PyrF, Orotidine-5'-phosphate decarboxylase (COG0284; EC 4.1.1.23): LAQ74_RS01610 (WP_224334169.1, 265 aa)
  orotidine 5'-phosphate + H(+) = UMP + CO2
- Adk, Adenylate kinase (COG0563; EC 2.7.4.3): LAQ74_RS02795 (WP_224334789.1, 205 aa)
  AMP + ATP = 2 ADP
- PyrH, Uridylate kinase (COG0528; EC 2.7.4.22): LAQ74_RS16805 (WP_224333707.1, 239 aa)
  UMP + ATP = UDP + ADP
- Ndk, Nucleoside diphosphate kinase (COG0105; EC 2.7.4.6): LAQ74_RS03975 (WP_224335306.1, 159 aa)
  (1) a ribonucleoside 5'-diphosphate + ATP = a ribonucleoside 5'-triphosphate + ADP. (2) a 2'-deoxyribonucleoside 5'-diphosphate + ATP = a 2'-deoxyribonucleoside 5'-triphosphate + ADP
- PyrG, CTP synthase (UTP-ammonia lyase) (COG0504; EC 6.3.4.2): LAQ74_RS01370 (WP_224333996.1, 548 aa)
  UTP + L-glutamine + ATP + H2O = CTP + L-glutamate + ADP + phosphate + 2 H(+)
Not found in this genome: PyrC (COG0418)

Pathway or system: Pyrimidine biosynthesis.
